Tyrosine metabolism in Microbacteriaceae bacterium Alg239 V181
Subsystem of EMBL GEMs Microbacteriaceae bacterium Alg239 V181, a genome-scale metabolic model of Microbacteriaceae bacterium Alg239 V181. It holds 3 reactions and 1 gene.
The model file names no subsystems; reactions are grouped by the subsystem or pathway that their identifiers have in BiGG, VMH, KEGG or MetaCyc, so a group may be only a fragment of its pathway.

1. 4 carboxy 2 hydroxymuconate 6 semialdehyde dehydrogenase, EC 1.2.1.60
   H2O + NAD+ + 2-Hydroxy-5-carboxymethylmuconate-Semialdehyde → 2 H+ + NADH + 5-Carboxymethyl-2-hydroxymuconate  (cytosol)

2. 2-hydroxyhepta-2,4-diene-1,7-dioate isomerase
   2-Hydroxyhepta-2-4-dienedioate ⇌ 2-Oxohept-3-ene-1,7-dioate  (cytosol)
   Genes: WP_071045436.1

3. 2-oxo-hept-3-ene-1,7-dioate hydratase, EC 4.2.1.-
   H2O + 2-Oxohept-3-ene-1,7-dioate → 2,4-Dihydroxyhept-2-enedioate  (cytosol)